Zpz_sc01101.1.g00050.1.am.mk targets (part 2 of 2)
Zoysia pacifica, PlantRegMap

Genes with the motif in their promoter, continued:
Zpz_sc01612.1.g00050.1.am.mk Zpz_sc02154.1.g00010.1.sm.mkhc Zpz_sc00261.1.g00010.1.am.mk Zpz_sc00195.1.g00190.1.am.mk Zpz_sc00037.1.g00150.1.sm.mk Zpz_sc01173.1.g00090.1.am.mk Zpz_sc01286.1.g00040.1.sm.mk Zpz_sc00729.1.g00060.1.am.mk Zpz_sc00318.1.g00160.1.sm.mkhc Zpz_sc00134.1.g00290.1.sm.mkhc Zpz_sc05297.1.g00010.1.sm.mkhc Zpz_sc01087.1.g00190.1.sm.mkhc Zpz_sc00038.1.g00040.1.am.mk Zpz_sc01781.1.g00090.1.am.mk Zpz_sc01385.1.g00050.1.sm.mk Zpz_sc00372.1.g00110.1.sm.mk Zpz_sc01224.1.g00180.1.am.mk Zpz_sc05284.1.g00020.1.am.mk Zpz_sc00334.1.g00350.1.es.mkhc Zpz_sc00088.1.g00190.1.am.mkhc Zpz_sc01250.1.g00060.1.sm.mk Zpz_sc00686.1.g00270.1.am.mk Zpz_sc03571.1.g00030.1.sm.mk Zpz_sc05183.1.g00010.1.am.mk Zpz_sc01336.1.g00070.1.sm.mk
Zpz_sc01608.1.g00160.1.am.mk Zpz_sc03816.1.g00060.1.am.mk Zpz_sc05731.1.g00020.1.am.mk Zpz_sc02222.1.g00020.1.sm.mk Zpz_sc00665.1.g00030.1.am.mkhc Zpz_sc04782.1.g00010.1.am.mk Zpz_sc01793.1.g00090.1.sm.mkhc Zpz_sc02581.1.g00040.1.am.mk Zpz_sc05203.1.g00030.1.sm.mk Zpz_sc00029.1.g00360.1.sm.mk Zpz_sc00209.1.g00300.1.am.mk Zpz_sc02185.1.g00080.1.sm.mkhc Zpz_sc00162.1.g00110.1.am.mk Zpz_sc01581.1.g00240.1.am.mk Zpz_sc00032.1.g00520.1.sm.mkhc Zpz_sc01108.1.g00020.1.am.mk Zpz_sc03057.1.g00040.1.am.mk Zpz_sc00531.1.g00090.1.am.mk Zpz_sc01586.1.g00040.1.am.mk Zpz_sc00036.1.g00020.1.am.mkhc Zpz_sc06064.1.g00010.1.am.mk Zpz_sc00918.1.g00130.1.sm.mk Zpz_sc00168.1.g00120.1.sm.mk Zpz_sc01207.1.g00080.1.sm.mkhc Zpz_sc05337.1.g00010.1.sm.mkhc
Zpz_sc00962.1.g00180.1.sm.mkhc Zpz_sc02639.1.g00020.1.am.mk Zpz_sc00867.1.g00190.1.sm.mk Zpz_sc00150.1.g00160.1.am.mk Zpz_sc04701.1.g00050.1.am.mk Zpz_sc00210.1.g00410.1.am.mk Zpz_sc00669.1.g00120.1.sm.mkhc Zpz_sc01663.1.g00050.1.am.mk Zpz_sc03726.1.g00020.1.am.mk Zpz_sc02290.1.g00010.1.am.mk Zpz_sc00304.1.g00310.1.am.mk Zpz_sc00019.1.g00060.1.am.mk Zpz_sc01547.1.g00160.1.am.mk Zpz_sc01210.1.g00100.1.sm.mk Zpz_sc00957.1.g00210.1.sm.mkhc Zpz_sc04178.1.g00010.1.am.mk Zpz_sc07775.1.g00010.1.am.mk Zpz_sc04957.1.g00020.1.am.mk Zpz_sc00940.1.g00270.1.am.mk Zpz_sc00398.1.g00140.1.am.mk Zpz_sc00282.1.g00290.1.sm.mk Zpz_sc02785.1.g00030.1.am.mk Zpz_sc00003.1.g01520.1.am.mkhc Zpz_sc00067.1.g00300.1.sm.mkhc Zpz_sc00089.1.g00040.1.am.mk
Zpz_sc02796.1.g00120.1.sm.mk Zpz_sc00369.1.g00100.1.sm.mk Zpz_sc02254.1.g00020.1.am.mk Zpz_sc01446.1.g00070.1.sm.mkhc Zpz_sc00049.1.g00240.1.am.mk Zpz_sc00160.1.g00350.1.am.mkhc Zpz_sc03174.1.g00040.1.sm.mkhc Zpz_sc01133.1.g00160.1.sm.mkhc Zpz_sc02192.1.g00020.1.am.mk Zpz_sc02955.1.g00040.1.am.mk Zpz_sc00094.1.g00260.1.sm.mk Zpz_sc01230.1.g00150.1.sm.mkhc Zpz_sc02531.1.g00090.1.am.mk Zpz_sc02587.1.g00090.1.sm.mk Zpz_sc02040.1.g00060.1.am.mk Zpz_sc01443.1.g00160.1.sm.mk Zpz_sc00134.1.g00650.1.sm.mkhc Zpz_sc01120.1.g00060.1.am.mk Zpz_sc01922.1.g00050.1.am.mk Zpz_sc01535.1.g00050.1.am.mk Zpz_sc01093.1.g00190.1.sm.mkhc Zpz_sc04201.1.g00030.1.am.mk Zpz_sc01335.1.g00110.1.am.mk Zpz_sc04172.1.g00040.1.am.mk Zpz_sc00604.1.g00180.1.am.mk
Zpz_sc01171.1.g00010.1.sm.mk Zpz_sc00459.1.g00070.1.am.mkhc Zpz_sc06336.1.g00010.1.am.mk Zpz_sc00410.1.g00350.1.sm.mkhc Zpz_sc00655.1.g00130.1.es.mkhc Zpz_sc00991.1.g00100.1.sm.mk Zpz_sc02269.1.g00080.1.am.mk Zpz_sc00013.1.g00760.1.sm.mk Zpz_sc01966.1.g00130.1.sm.mk Zpz_sc00183.1.g00240.1.am.mkhc Zpz_sc00141.1.g00410.1.am.mk Zpz_sc00208.1.g00230.1.am.mk Zpz_sc00031.1.g00110.1.sm.mk Zpz_sc03816.1.g00030.1.am.mk Zpz_sc00311.1.g00200.1.sm.mk Zpz_sc00442.1.g00080.1.sm.mk Zpz_sc00004.1.g00400.1.sm.mkhc Zpz_sc01233.1.g00010.1.sm.mkhc Zpz_sc02345.1.g00020.1.am.mkhc Zpz_sc01704.1.g00060.1.am.mk Zpz_sc00520.1.g00130.1.am.mk Zpz_sc00312.1.g00400.1.am.mkhc Zpz_sc02177.1.g00070.1.am.mk Zpz_sc03561.1.g00020.1.sm.mk Zpz_sc00610.1.g00070.1.am.mk
Zpz_sc00632.1.g00010.1.am.mk Zpz_sc01443.1.g00150.1.am.mk Zpz_sc03217.1.g00050.1.sm.mk Zpz_sc00394.1.g00130.1.sm.mkhc Zpz_sc00329.1.g00230.1.am.mk Zpz_sc03764.1.g00010.1.am.mk Zpz_sc00044.1.g00020.1.am.mk Zpz_sc00477.1.g00030.1.am.mkhc Zpz_sc00029.1.g00210.1.am.mkhc Zpz_sc00307.1.g00210.1.am.mk Zpz_sc04426.1.g00010.1.am.mk Zpz_sc00439.1.g00100.1.sm.mkhc Zpz_sc00160.1.g00320.1.am.mkhc Zpz_sc01288.1.g00020.1.am.mk Zpz_sc00588.1.g00320.1.am.mk Zpz_sc02474.1.g00070.1.sm.mkhc Zpz_sc00132.1.g00450.1.am.mk Zpz_sc01448.1.g00060.1.am.mkhc Zpz_sc01122.1.g00170.1.am.mk Zpz_sc00463.1.g00060.1.sm.mk Zpz_sc00208.1.g00240.1.am.mk Zpz_sc02116.1.g00010.1.am.mk Zpz_sc00137.1.g00080.1.am.mk Zpz_sc06378.1.g00030.1.am.mk Zpz_sc00964.1.g00180.1.sm.mk
Zpz_sc00557.1.g00120.1.am.mkhc Zpz_sc00370.1.g00020.1.am.mk Zpz_sc01076.1.g00140.1.am.mk Zpz_sc00438.1.g00020.1.sm.mk Zpz_sc01957.1.g00010.1.am.mk Zpz_sc04696.1.g00030.1.sm.mk Zpz_sc00835.1.g00020.1.am.mk Zpz_sc01178.1.g00170.1.am.mk Zpz_sc01499.1.g00160.1.am.mk Zpz_sc01505.1.g00020.1.am.mk Zpz_sc00274.1.g00250.1.am.mk Zpz_sc02784.1.g00050.1.sm.mk Zpz_sc00371.1.g00390.1.sm.mk Zpz_sc01274.1.g00010.1.am.mk Zpz_sc01387.1.g00090.1.sm.mkhc Zpz_sc01744.1.g00110.1.am.mkhc Zpz_sc00527.1.g00380.1.sm.mk Zpz_sc00473.1.g00010.1.sm.mk Zpz_sc02915.1.g00040.1.am.mk Zpz_sc03941.1.g00050.1.am.mk Zpz_sc01576.1.g00100.1.am.mk Zpz_sc00061.1.g00190.1.es.mkhc Zpz_sc00896.1.g00190.1.am.mk Zpz_sc00884.1.g00090.1.am.mk Zpz_sc01074.1.g00220.1.sm.mk
Zpz_sc00797.1.g00230.1.sm.mk Zpz_sc01289.1.g00050.1.am.mk Zpz_sc02747.1.g00010.1.am.mk Zpz_sc01032.1.g00260.1.am.mk Zpz_sc00529.1.g00400.1.sm.mkhc Zpz_sc00524.1.g00100.1.am.mk Zpz_sc00125.1.g00230.1.sm.mkhc Zpz_sc02718.1.g00010.1.am.mk Zpz_sc01440.1.g00020.1.am.mk Zpz_sc01417.1.g00250.1.sm.mk Zpz_sc01905.1.g00030.1.am.mk Zpz_sc02035.1.g00030.1.sm.mk Zpz_sc00060.1.g00800.1.am.mk Zpz_sc00912.1.g00220.1.am.mk Zpz_sc02097.1.g00070.1.am.mk Zpz_sc00657.1.g00220.1.am.mkhc Zpz_sc00405.1.g00010.1.sm.mk Zpz_sc01533.1.g00120.1.am.mk Zpz_sc00349.1.g00200.1.am.mk Zpz_sc00255.1.g00150.1.sm.mkhc Zpz_sc02447.1.g00060.1.sm.mkhc Zpz_sc03475.1.g00020.1.sm.mkhc Zpz_sc01983.1.g00020.1.sm.mkhc Zpz_sc01579.1.g00070.1.sm.mkhc Zpz_sc01554.1.g00030.1.sm.mk
Zpz_sc01451.1.g00130.1.am.mkhc Zpz_sc00092.1.g00460.1.am.mk Zpz_sc00154.1.g00080.1.sm.mkhc Zpz_sc00007.1.g01320.1.am.mkhc Zpz_sc00868.1.g00010.1.am.mk Zpz_sc02968.1.g00060.1.am.mk Zpz_sc01317.1.g00020.1.sm.mkhc Zpz_sc00005.1.g00200.1.sm.mkhc Zpz_sc00358.1.g00440.1.sm.mkhc Zpz_sc06384.1.g00020.1.am.mk Zpz_sc01185.1.g00120.1.am.mk Zpz_sc00018.1.g00040.1.sm.mkhc Zpz_sc00994.1.g00100.1.sm.mk Zpz_sc00375.1.g00460.1.am.mk Zpz_sc00111.1.g00290.1.sm.mk Zpz_sc01372.1.g00030.1.am.mk Zpz_sc03207.1.g00060.1.am.mkhc Zpz_sc02207.1.g00120.1.am.mk Zpz_sc03899.1.g00030.1.am.mk Zpz_sc01264.1.g00150.1.sm.mk Zpz_sc00260.1.g00080.1.sm.mk Zpz_sc00014.1.g00320.1.am.mk Zpz_sc00686.1.g00260.1.am.mk Zpz_sc00206.1.g00090.1.sm.mk Zpz_sc02844.1.g00050.1.sm.mk
Zpz_sc02628.1.g00030.1.sm.mk Zpz_sc02244.1.g00060.1.am.mk Zpz_sc00475.1.g00150.1.sm.mkhc Zpz_sc02955.1.g00050.1.am.mk Zpz_sc00013.1.g01300.1.sm.mk Zpz_sc00215.1.g00120.1.am.mk Zpz_sc05063.1.g00010.1.am.mk Zpz_sc01084.1.g00060.1.am.mk Zpz_sc07925.1.g00010.1.am.mk Zpz_sc00443.1.g00060.1.am.mkhc Zpz_sc01098.1.g00100.1.sm.mk Zpz_sc02807.1.g00010.1.am.mk Zpz_sc02410.1.g00010.1.am.mk Zpz_sc01712.1.g00120.1.am.mk Zpz_sc00356.1.g00450.1.sm.mkhc Zpz_sc01145.1.g00180.1.sm.mk Zpz_sc00418.1.g00170.1.sm.mk Zpz_sc02685.1.g00030.1.am.mk Zpz_sc00109.1.g00050.1.sm.mk Zpz_sc06631.1.g00010.1.am.mk Zpz_sc03263.1.g00030.1.am.mk Zpz_sc00316.1.g00090.1.am.mk Zpz_sc04353.1.g00020.1.am.mk Zpz_sc00311.1.g00040.1.sm.mkhc Zpz_sc01422.1.g00160.1.sm.mkhc
Zpz_sc00289.1.g00350.1.sm.mkhc Zpz_sc00236.1.g00490.1.sm.mkhc Zpz_sc01288.1.g00050.1.am.mk Zpz_sc02139.1.g00030.1.am.mk Zpz_sc00016.1.g00200.1.sm.mkhc Zpz_sc00978.1.g00160.1.am.mk Zpz_sc02946.1.g00070.1.am.mk Zpz_sc00510.1.g00080.1.sm.mk Zpz_sc00260.1.g00100.1.sm.mkhc Zpz_sc00981.1.g00040.1.am.mk Zpz_sc02607.1.g00070.1.sm.mk Zpz_sc00237.1.g00690.1.am.mk Zpz_sc03253.1.g00040.1.sm.mk Zpz_sc04042.1.g00020.1.sm.mk Zpz_sc02986.1.g00040.1.am.mk Zpz_sc01145.1.g00060.1.sm.mk Zpz_sc04344.1.g00010.1.sm.mkhc Zpz_sc00513.1.g00030.1.sm.mkhc Zpz_sc01618.1.g00080.1.sm.mk Zpz_sc06594.1.g00010.1.am.mk Zpz_sc02931.1.g00030.1.sm.mk Zpz_sc00037.1.g00070.1.am.mk Zpz_sc01042.1.g00230.1.am.mk Zpz_sc01003.1.g00210.1.sm.mk Zpz_sc01043.1.g00010.1.am.mk
Zpz_sc00927.1.g00010.1.am.mk Zpz_sc00231.1.g00200.1.am.mk Zpz_sc03014.1.g00010.1.am.mk Zpz_sc00036.1.g00030.1.sm.mkhc Zpz_sc04830.1.g00020.1.sm.mk Zpz_sc00476.1.g00040.1.am.mk Zpz_sc02390.1.g00040.1.am.mk Zpz_sc00316.1.g00230.1.am.mkhc Zpz_sc01218.1.g00220.1.am.mkhc Zpz_sc03481.1.g00060.1.am.mk Zpz_sc00908.1.g00130.1.am.mk Zpz_sc00117.1.g00400.1.sm.mk Zpz_sc05195.1.g00070.1.sm.mk Zpz_sc00167.1.g00330.1.am.mk Zpz_sc03849.1.g00030.1.sm.mkhc Zpz_sc01179.1.g00010.1.am.mk Zpz_sc06356.1.g00010.1.am.mk Zpz_sc01705.1.g00070.1.sm.mk Zpz_sc01779.1.g00170.1.am.mk Zpz_sc03479.1.g00020.1.sm.mk Zpz_sc01849.1.g00040.1.am.mk Zpz_sc00420.1.g00190.1.sm.mk Zpz_sc00016.1.g01410.1.sm.mk Zpz_sc00463.1.g00040.1.am.mk Zpz_sc00955.1.g00090.1.sm.mkhc
Zpz_sc03083.1.g00080.1.sm.mk Zpz_sc02630.1.g00030.1.am.mk Zpz_sc01911.1.g00050.1.am.mk Zpz_sc00820.1.g00030.1.am.mk Zpz_sc00036.1.g00270.1.sm.mkhc Zpz_sc00210.1.g00510.1.sm.mk Zpz_sc05590.1.g00020.1.sm.mk Zpz_sc00644.1.g00060.1.sm.mkhc Zpz_sc03071.1.g00050.1.am.mk Zpz_sc00233.1.g00200.1.am.mk Zpz_sc03888.1.g00020.1.am.mk Zpz_sc00089.1.g00060.1.sm.mk Zpz_sc01736.1.g00110.1.sm.mk Zpz_sc03855.1.g00040.1.sm.mkhc Zpz_sc00263.1.g00070.1.sm.mkhc Zpz_sc00609.1.g00270.1.sm.mk Zpz_sc00893.1.g00020.1.am.mk Zpz_sc01161.1.g00060.1.am.mk Zpz_sc00184.1.g00010.1.am.mk Zpz_sc04245.1.g00010.1.am.mk Zpz_sc00027.1.g00380.1.am.mk Zpz_sc07544.1.g00010.1.sm.mk Zpz_sc01844.1.g00010.1.sm.mk Zpz_sc03688.1.g00050.1.sm.mk Zpz_sc04631.1.g00020.1.sm.mk
Zpz_sc01437.1.g00070.1.am.mkhc Zpz_sc02824.1.g00030.1.am.mk Zpz_sc00887.1.g00230.1.am.mk Zpz_sc01533.1.g00030.1.sm.mkhc Zpz_sc00990.1.g00100.1.sm.mkhc Zpz_sc00084.1.g00690.1.sm.mkhc Zpz_sc00094.1.g00300.1.am.mk Zpz_sc00586.1.g00330.1.sm.mkhc Zpz_sc00201.1.g00090.1.sm.mkhc Zpz_sc00185.1.g00130.1.am.mk Zpz_sc03884.1.g00010.1.sm.mkhc Zpz_sc00049.1.g00230.1.am.mk Zpz_sc01523.1.g00080.1.am.mk Zpz_sc02886.1.g00010.1.am.mkhc Zpz_sc00526.1.g00320.1.sm.mk Zpz_sc03254.1.g00060.1.sm.mkhc Zpz_sc00064.1.g00450.1.am.mk Zpz_sc00942.1.g00100.1.am.mkhc Zpz_sc00462.1.g00120.1.am.mk Zpz_sc03524.1.g00010.1.sm.mk Zpz_sc01727.1.g00150.1.am.mk Zpz_sc00007.1.g00440.1.am.mk Zpz_sc01313.1.g00010.1.am.mk Zpz_sc02517.1.g00110.1.am.mk Zpz_sc03185.1.g00070.1.am.mk
Zpz_sc00733.1.g00080.1.sm.mk Zpz_sc01221.1.g00060.1.sm.mkhc Zpz_sc06779.1.g00010.1.am.mk Zpz_sc00160.1.g00120.1.sm.mkhc Zpz_sc01622.1.g00040.1.sm.mkhc Zpz_sc03460.1.g00060.1.sm.mkhc Zpz_sc05400.1.g00010.1.am.mk Zpz_sc06205.1.g00010.1.sm.mk Zpz_sc01841.1.g00110.1.sm.mkhc Zpz_sc02889.1.g00030.1.am.mk Zpz_sc00119.1.g00650.1.am.mk Zpz_sc04408.1.g00010.1.es.mkhc Zpz_sc00947.1.g00160.1.sm.mkhc Zpz_sc00273.1.g00120.1.sm.mk Zpz_sc00435.1.g00260.1.sm.mkhc Zpz_sc00223.1.g00090.1.am.mk Zpz_sc00795.1.g00070.1.am.mk Zpz_sc01010.1.g00040.1.am.mkhc Zpz_sc03123.1.g00040.1.sm.mk Zpz_sc07097.1.g00020.1.am.mk Zpz_sc00113.1.g00030.1.am.mk Zpz_sc00842.1.g00060.1.am.mkhc Zpz_sc00364.1.g00040.1.sm.mk Zpz_sc00393.1.g00330.1.am.mkhc Zpz_sc00654.1.g00050.1.am.mk
Zpz_sc02041.1.g00010.1.am.mk Zpz_sc03154.1.g00020.1.am.mk Zpz_sc02690.1.g00100.1.sm.mkhc Zpz_sc04772.1.g00030.1.am.mk Zpz_sc00665.1.g00240.1.am.mk Zpz_sc02969.1.g00060.1.sm.mk Zpz_sc06218.1.g00010.1.am.mk Zpz_sc01539.1.g00150.1.am.mk Zpz_sc04265.1.g00030.1.am.mk Zpz_sc00053.1.g00180.1.am.mkhc Zpz_sc01457.1.g00060.1.sm.mkhc Zpz_sc00026.1.g00580.1.sm.mkhc Zpz_sc04989.1.g00050.1.sm.mk Zpz_sc00010.1.g00430.1.am.mkhc Zpz_sc00682.1.g00020.1.am.mk Zpz_sc00306.1.g00070.1.am.mk Zpz_sc06817.1.g00010.1.am.mk Zpz_sc00680.1.g00150.1.am.mk Zpz_sc06921.1.g00020.1.am.mk Zpz_sc04928.1.g00020.1.am.mk Zpz_sc00753.1.g00090.1.am.mk Zpz_sc00121.1.g00560.1.sm.mkhc Zpz_sc02694.1.g00110.1.am.mk Zpz_sc00210.1.g00400.1.am.mk Zpz_sc02309.1.g00030.1.sm.mkhc
Zpz_sc01870.1.g00100.1.am.mk Zpz_sc00132.1.g00440.1.am.mk Zpz_sc01539.1.g00060.1.sm.mkhc Zpz_sc04541.1.g00010.1.am.mk Zpz_sc00209.1.g00470.1.am.mk Zpz_sc00088.1.g00680.1.sm.mk Zpz_sc00360.1.g00020.1.am.mk Zpz_sc00431.1.g00160.1.am.mk Zpz_sc00721.1.g00220.1.sm.mk Zpz_sc00311.1.g00480.1.am.mk Zpz_sc00027.1.g01230.1.sm.mk Zpz_sc00169.1.g00130.1.am.mk Zpz_sc02250.1.g00060.1.am.mk Zpz_sc00035.1.g00320.1.sm.mkhc Zpz_sc00134.1.g00660.1.am.mk Zpz_sc00253.1.g00120.1.am.mk Zpz_sc00453.1.g00250.1.am.mk Zpz_sc03496.1.g00080.1.sm.mkhc Zpz_sc00020.1.g00120.1.am.mk Zpz_sc00801.1.g00110.1.am.mkhc Zpz_sc00258.1.g00010.1.am.mk Zpz_sc02431.1.g00050.1.sm.mkhc Zpz_sc01382.1.g00030.1.sm.mkhc Zpz_sc04139.1.g00010.1.am.mk Zpz_sc01013.1.g00190.1.am.mk
Zpz_sc03820.1.g00010.1.am.mk Zpz_sc01775.1.g00040.1.am.mk Zpz_sc07935.1.g00010.1.am.mk Zpz_sc01390.1.g00020.1.sm.mkhc Zpz_sc00927.1.g00040.1.am.mk Zpz_sc01026.1.g00100.1.sm.mkhc Zpz_sc01313.1.g00040.1.sm.mk Zpz_sc01046.1.g00110.1.am.mk Zpz_sc00027.1.g00600.1.am.mkhc Zpz_sc00357.1.g00160.1.sm.mk Zpz_sc01412.1.g00060.1.sm.mkhc Zpz_sc00101.1.g00270.1.am.mk Zpz_sc00966.1.g00160.1.am.mk Zpz_sc01158.1.g00190.1.am.mk Zpz_sc02456.1.g00070.1.am.mk Zpz_sc01946.1.g00060.1.am.mk Zpz_sc00431.1.g00070.1.am.mk Zpz_sc00115.1.g00080.1.sm.mkhc Zpz_sc00026.1.g00250.1.sm.mk Zpz_sc01350.1.g00080.1.am.mkhc Zpz_sc01945.1.g00080.1.am.mkhc Zpz_sc01746.1.g00100.1.am.mk Zpz_sc00697.1.g00240.1.sm.mkhc Zpz_sc00033.1.g00050.1.sm.mk Zpz_sc07085.1.g00010.1.am.mk
Zpz_sc03499.1.g00010.1.am.mk Zpz_sc00151.1.g00430.1.am.mk Zpz_sc00007.1.g00030.1.am.mk Zpz_sc05095.1.g00050.1.sm.mkhc Zpz_sc04921.1.g00010.1.sm.mk Zpz_sc01761.1.g00150.1.sm.mkhc Zpz_sc02774.1.g00020.1.sm.mkhc Zpz_sc01254.1.g00180.1.sm.mkhc Zpz_sc01581.1.g00090.1.sm.mk Zpz_sc02735.1.g00080.1.es.mkhc Zpz_sc01592.1.g00020.1.sm.mk Zpz_sc01243.1.g00050.1.am.mk Zpz_sc01799.1.g00070.1.sm.mk Zpz_sc01358.1.g00010.1.am.mk Zpz_sc03651.1.g00020.1.sm.mk Zpz_sc00048.1.g00220.1.am.mk Zpz_sc00048.1.g00210.1.am.mk Zpz_sc00642.1.g00050.1.sm.mk Zpz_sc03156.1.g00040.1.am.mk Zpz_sc00373.1.g00330.1.sm.mk Zpz_sc00283.1.g00310.1.am.mkhc Zpz_sc02656.1.g00090.1.am.mk Zpz_sc00312.1.g00020.1.am.mk Zpz_sc03721.1.g00050.1.am.mk Zpz_sc01537.1.g00040.1.am.mk
Zpz_sc00310.1.g00100.1.sm.mk Zpz_sc02807.1.g00020.1.am.mk Zpz_sc00090.1.g00600.1.sm.mk Zpz_sc00001.1.g00150.1.sm.mk Zpz_sc03056.1.g00040.1.am.mk Zpz_sc00592.1.g00290.1.am.mk Zpz_sc00733.1.g00060.1.am.mk Zpz_sc00003.1.g01160.1.sm.mk Zpz_sc03266.1.g00120.1.am.mk Zpz_sc02231.1.g00060.1.am.mk Zpz_sc01479.1.g00220.1.sm.mk Zpz_sc01509.1.g00110.1.am.mk Zpz_sc00342.1.g00120.1.sm.mkhc Zpz_sc00352.1.g00240.1.sm.mk Zpz_sc00711.1.g00060.1.am.mk Zpz_sc00068.1.g00080.1.sm.mk Zpz_sc00001.1.g02360.1.am.mk Zpz_sc02240.1.g00130.1.am.mk Zpz_sc00939.1.g00240.1.am.mk Zpz_sc01870.1.g00110.1.am.mk Zpz_sc00307.1.g00270.1.sm.mk Zpz_sc03867.1.g00060.1.sm.mk Zpz_sc00578.1.g00070.1.sm.mkhc Zpz_sc00579.1.g00270.1.am.mk Zpz_sc03693.1.g00020.1.am.mk
Zpz_sc01155.1.g00020.1.am.mk Zpz_sc00465.1.g00090.1.sm.mk Zpz_sc00033.1.g00520.1.sm.mkhc Zpz_sc02733.1.g00030.1.am.mk Zpz_sc05231.1.g00010.1.am.mk Zpz_sc02234.1.g00040.1.am.mkhc Zpz_sc02072.1.g00100.1.sm.mkhc Zpz_sc01408.1.g00190.1.am.mk Zpz_sc01489.1.g00190.1.am.mk Zpz_sc02431.1.g00090.1.am.mk Zpz_sc02716.1.g00010.1.am.mk Zpz_sc01038.1.g00140.1.sm.mk Zpz_sc00130.1.g00560.1.sm.mkhc Zpz_sc00334.1.g00120.1.sm.mkhc Zpz_sc03209.1.g00030.1.am.mk Zpz_sc09267.1.g00010.1.am.mk Zpz_sc02118.1.g00070.1.sm.mkhc Zpz_sc00625.1.g00040.1.am.mk Zpz_sc02174.1.g00020.1.sm.mk Zpz_sc01122.1.g00180.1.am.mk Zpz_sc00056.1.g00130.1.am.mk Zpz_sc00448.1.g00080.1.sm.mk Zpz_sc01075.1.g00080.1.sm.mkhc Zpz_sc00365.1.g00260.1.sm.mk Zpz_sc01267.1.g00090.1.am.mk
Zpz_sc03434.1.g00060.1.am.mk Zpz_sc01552.1.g00060.1.sm.mkhc Zpz_sc02290.1.g00060.1.am.mk Zpz_sc00480.1.g00190.1.am.mk Zpz_sc01673.1.g00080.1.am.mk Zpz_sc00019.1.g00520.1.am.mk Zpz_sc01805.1.g00070.1.am.mk Zpz_sc01084.1.g00120.1.sm.mkhc Zpz_sc03884.1.g00020.1.am.mkhc Zpz_sc00370.1.g00230.1.sm.mkhc Zpz_sc02045.1.g00090.1.sm.mk Zpz_sc02416.1.g00110.1.am.mk Zpz_sc00978.1.g00060.1.am.mk Zpz_sc01188.1.g00010.1.am.mk Zpz_sc00036.1.g00310.1.sm.mk Zpz_sc01208.1.g00090.1.am.mk Zpz_sc00610.1.g00260.1.am.mk Zpz_sc00253.1.g00350.1.am.mk Zpz_sc02425.1.g00060.1.sm.mk Zpz_sc02291.1.g00030.1.sm.mkhc Zpz_sc00501.1.g00220.1.am.mk Zpz_sc03580.1.g00010.1.es.mkhc Zpz_sc00888.1.g00180.1.sm.mk Zpz_sc02624.1.g00040.1.sm.mkhc Zpz_sc04386.1.g00020.1.sm.mkhc
Zpz_sc00480.1.g00200.1.am.mk Zpz_sc01236.1.g00110.1.sm.mkhc Zpz_sc02442.1.g00170.1.am.mk Zpz_sc00732.1.g00170.1.am.mk Zpz_sc01689.1.g00060.1.es.mkhc Zpz_sc00961.1.g00040.1.sm.mkhc Zpz_sc00481.1.g00290.1.es.mkhc Zpz_sc01194.1.g00140.1.sm.mkhc Zpz_sc03037.1.g00020.1.am.mk Zpz_sc04140.1.g00030.1.sm.mkhc Zpz_sc07674.1.g00010.1.am.mk Zpz_sc01458.1.g00030.1.sm.mkhc Zpz_sc00145.1.g00550.1.am.mk Zpz_sc00400.1.g00110.1.am.mk Zpz_sc00544.1.g00070.1.am.mk Zpz_sc00472.1.g00400.1.sm.mk Zpz_sc02567.1.g00010.1.am.mk Zpz_sc01030.1.g00100.1.am.mk Zpz_sc01436.1.g00070.1.sm.mkhc Zpz_sc06296.1.g00010.1.sm.mkhc Zpz_sc01572.1.g00170.1.sm.mk Zpz_sc00937.1.g00190.1.sm.mk Zpz_sc00709.1.g00210.1.am.mk Zpz_sc00368.1.g00200.1.am.mk Zpz_sc05100.1.g00010.1.am.mk
Zpz_sc00151.1.g00420.1.am.mk Zpz_sc00039.1.g00720.1.am.mkhc Zpz_sc00384.1.g00150.1.am.mk Zpz_sc05229.1.g00020.1.am.mk Zpz_sc00438.1.g00100.1.am.mkhc Zpz_sc01773.1.g00040.1.sm.mk Zpz_sc00350.1.g00320.1.am.mk Zpz_sc01743.1.g00060.1.am.mkhc Zpz_sc01049.1.g00040.1.sm.mk Zpz_sc01575.1.g00040.1.am.mk Zpz_sc01034.1.g00100.1.am.mkhc Zpz_sc00574.1.g00060.1.am.mk Zpz_sc04186.1.g00030.1.sm.mk Zpz_sc01576.1.g00080.1.sm.mk Zpz_sc07380.1.g00010.1.am.mk Zpz_sc02788.1.g00050.1.sm.mkhc Zpz_sc00622.1.g00030.1.am.mk
